# Protein biosynthesis > ribosome biogenesis > small ribosomal subunit (SSU) > SSU processome > pre-40S ribosomal subunit nuclear assembly > assembly factor (FAP7)

Organism: Oryza sativa ssp. japonica
Source: MapMan bin assignment (PLAZA 5.0)

Genes assigned to this bin (1):
- LOC4343011 (adenylate kinase isoenzyme 6 homolog)

Identifier: 17.1.3.2.1.15
Parent bin: Protein biosynthesis > ribosome biogenesis > small ribosomal subunit (SSU) > SSU processome > pre-40S ribosomal subunit nuclear assembly
